A KEGG organism pathway
Organism: Candidatus Phytoplasma fraxini (Prokaryotes > Bacteria > Mycoplasmatota > Phytoplasma)
Projected from a reference pathway through KEGG orthologs, so not all of it need apply to this organism.
Only part of this genome's gene assignments is listed here.

[Interactions and regulation (reference wiring, genes placed by orthology)]
  Spermidine/Putrescine is linked to the complex of potA + potB + potC + potD (relation type not given).
  L-Arginine/L-Lysine/L-Histidine is linked to artP (relation type not given).
  Maltose/Maltodextrin is linked to malK (relation type not given).
  Galactose oligosaccharide/Cyclomaltodextrin/Maltodextrin is linked to malK (relation type not given).
  L-Lysine is linked to AshY1_03680 [lysX1] (relation type not given).
  Melibiose/Raffinose/Isomaltotriose is linked to malK (relation type not given).
  Mannitol/D-Sorbitol is linked to malK (relation type not given).
  D-Methionine is linked to the complex of metN + metI (relation type not given).
  Sucrose/Maltose/alpha,alpha-Trehalose is linked to malK (relation type not given).
  Oligopeptide is linked to oppF (relation type not given).
  Cellobiose is linked to malK (relation type not given).
  alpha-1,5-L-Arabinobiose/alpha-1,5-L-Arabinotriose/alpha-1,5-L-Arabinotetraose is linked to malK (relation type not given).
  Chitobiose is linked to malK (relation type not given).
  D-Glucose/D-Mannose is linked to malK (relation type not given).
  Zinc cation/Manganese/Fe2+ is linked to the complex of troD + troA (relation type not given).
  Biotin is linked to the complex of ecfT + ecfA (relation type not given).

[Genes]
  metN (AshY1_03280): D-methionine transport system ATP-binding protein [K02071]
  metI (AshY1_03300): D-methionine transport system permease protein [K02072]
  malK (AshY1_04630): multiple sugar transport system ATP-binding protein [K10112; EC 7.5.2.-]
  oppF (AshY1_05620): oligopeptide transport system ATP-binding protein [K10823]
  potD (AshY1_02830): spermidine/putrescine transport system substrate-binding protein [K11069]
  potC (AshY1_02820): spermidine/putrescine transport system permease protein [K11070]
  potB (AshY1_02810): spermidine/putrescine transport system permease protein [K11071]
  potA (AshY1_02800): spermidine/putrescine transport system ATP-binding protein [K11072; EC 7.6.2.11]
  troA (AshY1_02750): manganese/zinc/iron transport system substrate-binding protein [K11707]
  troD (AshY1_02730): manganese/zinc/iron transport system permease protein [K11708]
  ecfT (AshY1_00600): energy-coupling factor transport system permease protein [K16785]
  ecfA (AshY1_00580): energy-coupling factor transport system ATP-binding protein [K16786; EC 7.-.-.-]
  AshY1_03680: Amino acid ABC transporter, substrate-binding protein [K17073]
  AshY1_04500: ABC transporter ATP-binding protein [K18887]
  AshY1_04490: ABC transporter ATP-binding protein [K18888]
  artP (AshY1_03670): arginine/lysine/histidine transport system ATP-binding protein [K23060; EC 7.4.2.1]

The pathway described above: ABC transporters - Candidatus Phytoplasma fraxini
KEGG pathway pfra02010
Class: Environmental Information Processing > Membrane transport
